# O-Antigen repeat unit biosynthesis - Geobacillus zalihae
KEGG pathway gza00542
Organism: Geobacillus zalihae (Prokaryotes > Bacteria > Bacilli > Geobacillus)
Genes are placed on KEGG's reference pathway by orthology. The organism may not use every step.
Class: Metabolism > Glycan biosynthesis and metabolism

Genes
  IC807_11915: undecaprenyl/decaprenyl-phosphate alpha-N-acetylglucosaminyl 1-phosphate transferase [K02851; EC 2.7.8.33, 2.7.8.35]
